N-acetylmuramate degradation in Woeseia oceani

Class: Amino-sugar metabolism. Proteins placed by automatic annotation (unreviewed entries).

Member: N-acetylmuramic acid 6-phosphate etherase (EC 4.2.1.126). Genes: murQ (BA177_01825, A0A193LCC8)
  N-acetyl-D-muramate 6-phosphate + H2O = N-acetyl-D-glucosamine 6-phosphate + (R)-lactate [RHEA:26410]
